Cell cycle organisation > mitosis and meiosis > metaphase to anaphase transition > Anaphase-Promoting Complex/Cyclosome (APC/C)-dependent ubiquitination > APC/C E3 ubiquitin protein ligase complex > platform subcomplex > component APC5
Chara braunii, MapMan bin assignment (PLAZA 5.0)

Identifier: 13.3.3.1.1.1.3
Parent bin: Cell cycle organisation > mitosis and meiosis > metaphase to anaphase transition > Anaphase-Promoting Complex/Cyclosome (APC/C)-dependent ubiquitination > APC/C E3 ubiquitin protein ligase complex > platform subcomplex

Genes assigned to this bin (1):
- CBR_g44342
